(R)-pantothenate biosynthesis in Deinococcus reticulitermitis

Class: Cofactor biosynthesis. Proteins placed by automatic annotation (unreviewed entries).

Sub-pathway: (R)-pantoate from 3-methyl-2-oxobutanoate
Step 1 of 2: 3-methyl-2-oxobutanoate hydroxymethyltransferase (EC 2.1.2.11). Genes: panB (SAMN04488058_11662, A0A1H7B9C5)
  (6R)-5,10-methylene-5,6,7,8-tetrahydrofolate + 3-methyl-2-oxobutanoate + H2O = 2-dehydropantoate + (6S)-5,6,7,8-tetrahydrofolate [RHEA:11824]

Sub-pathway: beta-alanine from L-aspartate
Step 1 of 1: aspartate 1-decarboxylase (EC 4.1.1.11). Genes: panD (SAMN04488058_10259, A0A1H6U0B2)
  L-aspartate + H(+) = beta-alanine + CO2 [RHEA:19497]

Sub-pathway: (R)-pantothenate from (R)-pantoate and beta-alanine
Step 1 of 1: pantoate--beta-alanine ligase (AMP-forming) (EC 6.3.2.1). Genes: panC (SAMN04488058_10320, A0A1H6V1U6)
  (R)-pantoate + beta-alanine + ATP = (R)-pantothenate + AMP + diphosphate + H(+) [RHEA:10912]
